Molybdopterin biosynthesis in Oceanospirillum linum

Class: Cofactor biosynthesis. Proteins placed by automatic annotation (unreviewed entries).

Member: molybdopterin synthase (EC 2.8.1.12). Genes: BTA35_0206515 (A0A1T1HD62)
  2 [molybdopterin-synthase sulfur-carrier protein]-C-terminal-Gly-aminoethanethioate + cyclic pyranopterin phosphate + H2O = molybdopterin + 2 [molybdopterin-synthase sulfur-carrier protein]-C-terminal Gly-Gly + 2 H(+) [RHEA:26333]
Member: molybdopterin molybdotransferase (EC 2.10.1.1). Genes: BTA35_0206525 (A0A1T1HCZ3), BTA35_0206810 (A0A1T1HD21)
  adenylyl-molybdopterin + molybdate = Mo-molybdopterin + AMP + H(+) [RHEA:35047]
Member: GTP 3',8-cyclase (EC 4.1.99.22). Genes: moaA (BTA35_0206510, A0A1T1HCT8)
  GTP + AH2 + S-adenosyl-L-methionine = (8S)-3',8-cyclo-7,8-dihydroguanosine 5'-triphosphate + 5'-deoxyadenosine + L-methionine + A + H(+) [RHEA:49576]
Member: cyclic pyranopterin monophosphate synthase (EC 4.6.1.17). Genes: moaC (BTA35_0206520, A0A1T1HCT9)
  (8S)-3',8-cyclo-7,8-dihydroguanosine 5'-triphosphate = cyclic pyranopterin phosphate + diphosphate [RHEA:49580]
Other members. Genes: BTA35_0206805 (A0A1T1HD06)
